L-methionine biosynthesis via de novo pathway in Christiangramia salexigens

Class: Amino-acid biosynthesis. Proteins placed by automatic annotation (unreviewed entries).

Sub-pathway: L-homocysteine from O-succinyl-L-homoserine
Step 1 of 1. Genes: metZ (LPB144_07635, A0A1L3J576)
  O-succinyl-L-homoserine + hydrogen sulfide = L-homocysteine + succinate [RHEA:27826]

Sub-pathway: L-homoserine from L-aspartate
Step 1 of 3: aspartate kinase (EC 2.7.2.4). Genes: LPB144_03805 (A0A1L3J381), LPB144_09495 (A0A1L3J8J9)
  L-aspartate + ATP = 4-phospho-L-aspartate + ADP [RHEA:23776]
Step 1 of 3: aspartate kinase (EC 2.7.2.4); homoserine dehydrogenase (EC 1.1.1.3). Genes: LPB144_02250 (A0A1L3J2F5)
  L-aspartate + ATP = 4-phospho-L-aspartate + ADP [RHEA:23776]
  L-homoserine + NAD(+) = L-aspartate 4-semialdehyde + NADH + H(+) [RHEA:15757]
  L-homoserine + NADP(+) = L-aspartate 4-semialdehyde + NADPH + H(+) [RHEA:15761]
Step 2 of 3: aspartate-semialdehyde dehydrogenase (EC 1.2.1.11). Genes: asd (LPB144_10225, A0A1L3J6L4)
  L-aspartate 4-semialdehyde + phosphate + NADP(+) = 4-phospho-L-aspartate + NADPH + H(+) [RHEA:24284]

Sub-pathway: L-methionine from L-homocysteine (MetH route)
Step 1 of 1: methionine synthase (EC 2.1.1.13). Genes: LPB144_07575 (A0A1L3J566)
  (6S)-5-methyl-5,6,7,8-tetrahydrofolate + L-homocysteine = (6S)-5,6,7,8-tetrahydrofolate + L-methionine [RHEA:11172]
